FMN biosynthesis in Micromonospora craniellae

Class: Cofactor biosynthesis. Proteins placed by automatic annotation (unreviewed entries).

Sub-pathway: FMN from riboflavin (ATP route)
Step 1 of 1: riboflavin kinase (EC 2.7.1.26); FAD synthase (EC 2.7.7.2). Genes: D0Q02_04450 (A0A372G4U0)
  riboflavin + ATP = FMN + ADP + H(+) [RHEA:14357]
  FMN + ATP + H(+) = FAD + diphosphate [RHEA:17237]
